EMBL GEMs Lysinibacillus sinduriensis BLB 1 JCM 15800: Pentose phosphate pathway
Organism: Lysinibacillus sinduriensis BLB 1 JCM 15800
8 reactions and 9 genes.
The model file names no subsystems; reactions are grouped by the subsystem or pathway that their identifiers have in BiGG, VMH, KEGG or MetaCyc, so a group may be only a fragment of its pathway.

- 2-Dehydro-3-deoxy-D-gluconate 6-phosphate => Glyceraldehyde 3-phosphate + Pyruvate in the cytosol. 2-dehydro-3-deoxy-phosphogluconate aldolase (EC 4.1.2.55), encoded by WP_036197563.1 or WP_036201203.1.
- Glyceraldehyde 3-phosphate + Sedoheptulose 7-phosphate <=> D-Erythrose 4-phosphate + D-Fructose 6-phosphate in the cytosol. Transaldolase (EC 2.2.1.2), encoded by WP_036200160.1.
- D-Erythrose 4-phosphate + D-Xylulose 5-phosphate <=> D-Fructose 6-phosphate + Glyceraldehyde 3-phosphate in the cytosol. Transketolase (EC 2.2.1.1), encoded by WP_036203433.1.
- Alpha-D-Ribose 5-phosphate + D-Xylulose 5-phosphate <=> Glyceraldehyde 3-phosphate + Sedoheptulose 7-phosphate in the cytosol. Transketolase (EC 2.2.1.1), encoded by WP_036203433.1.
- D-Glucose 6-phosphate <=> Beta D glucose 6 phosphate in the cytosol. Glucose 6 phosphate isomerase (EC 5.3.1.9), encoded by WP_084591429.1.
- 6-Phospho-D-gluconate + NADP+ => CO2 + NADPH + D-Ribulose 5-phosphate in the cytosol. Phosphogluconate dehydrogenase (EC 1.1.1.44), encoded by WP_036197559.1.
- D-Ribulose 5-phosphate <=> D-Xylulose 5-phosphate in the cytosol. Ribulose 5-phosphate 3-epimerase (EC 5.1.3.1), encoded by WP_036202862.1.
- Alpha-D-Ribose 5-phosphate <=> D-Ribulose 5-phosphate in the cytosol. Ribose-5-phosphate isomerase (EC 5.3.1.6), encoded by WP_036200101.1 or WP_052129894.1.

Genes: WP_036197563.1, WP_036201203.1, WP_084591429.1, WP_036197559.1, WP_036202862.1, WP_036200101.1, WP_052129894.1, WP_036200160.1, WP_036203433.1